Organism: Acinetobacter gyllenbergii CIP 110306 = MTCC 11365. Proteins placed by automatic annotation (unreviewed entries).

Sub-pathway: CDP-diacylglycerol from sn-glycerol 3-phosphate
Step 1 of 3: glycerol-3-phosphate 1-O-acyltransferase (EC 2.3.1.15). Genes: plsB (F957_00503, A0A829HNW8)
  sn-glycerol 3-phosphate + an acyl-CoA = a 1-acyl-sn-glycero-3-phosphate + CoA [RHEA:15325]
Step 3 of 3: phosphatidate cytidylyltransferase (EC 2.7.7.41). Genes: F957_01247 (A0A829HI31)
  a 1,2-diacyl-sn-glycero-3-phosphate + CTP + H(+) = a CDP-1,2-diacyl-sn-glycerol + diphosphate [RHEA:16229]

Pathway: CDP-diacylglycerol biosynthesis (phospholipid metabolism) in Acinetobacter gyllenbergii CIP 110306 = MTCC 11365.
